EMBL GEMs Runella slithyformis DSM 19594, a genome-scale metabolic model of Runella slithyformis DSM 19594: subsystems with one or two reactions
The model file names no subsystems; reactions are grouped by the subsystem or pathway that their identifiers have in BiGG, VMH, KEGG or MetaCyc, so a group may be only a fragment of its pathway.

Ubiquinone and other terpenoid-quinone biosynthesis
- 2-Oxoglutarate + H+ + Isochorismate => 2-Succinyl-6-hydroxy-2,4-cyclohexadiene-1-carboxylate + CO2 + Pyruvate in the cytosol. 2 succinyl 6 hydroxy 2 4 cyclohexadiene 1 carboxylate synthase (EC 2.2.1.9, 2.5.1.64, 4.1.1.71), encoded by WP_013925956.1.

Benzoate degradation
- CoA + 3-Oxoadipyl-CoA => Acetyl-CoA + Succinyl-CoA in the cytosol. 3-oxoadipyl-CoA thiolase (EC 2.3.1.174), encoded by WP_013926289.1.

Urea cycle and metabolism of amino groups
- 4-Aminobutanal + H2O + NADP+ => 4-Aminobutanoate + 2 H+ + NADPH in the cytosol. 4-Aminobutyraldehyde:NAD+ oxidoreductase (EC 1.2.1.3), encoded by WP_013928315.1.

Fatty Acid Degradation
- Crotonoyl-CoA + H+ + NADH => Butanoyl-CoA + NAD+ in the cytosol. Acyl-CoA dehydrogenase (butanoyl-CoA) (EC 1.3.99.2), encoded by WP_013927959.1 or WP_013928054.1 or WP_013928874.1.
- H+ + Trans-Hex-2-enoyl-CoA + NADH => Hexanoyl-CoA (n-C6:0CoA) + NAD+ in the cytosol. Acyl-CoA dehydrogenase (hexanoyl-CoA) (EC 1.3.1.44), encoded by WP_013927959.1 or WP_013928874.1.

Propanoate metabolism
- ATP + CoA + Propionate (n-C3:0) => AMP + Propanoyl-CoA + Diphosphate in the cytosol. Acetyl-CoA synthase (propionate) (EC 6.2.1.17), encoded by WP_041341682.1.
- ATP + Bicarbonate + Propanoyl-CoA => ADP + H+ + (S)-Methylmalonyl-CoA + Phosphate in the cytosol. Propionyl-CoA carboxylase (EC 6.4.1.3), encoded by WP_013928852.1 or (WP_013926817.1 and WP_013928852.1).

Nucleotides
- DAMP + DATP <=> 2 DADP in the cytosol. Adenylate kinase (d form), encoded by WP_013927935.1.
- ATP + H+ + Sulfate => Adenosine 5'-phosphosulfate + Diphosphate in the cytosol. Sulfate adenylyltransferase (EC 2.7.7.4), encoded by WP_013927857.1 and WP_013927858.1.

IMP Biosynthesis
- 5-amino-1-(5-phospho-D-ribosyl)imidazole + CO2 <=> 5-amino-1-(5-phospho-D-ribosyl)imidazole-4-carboxylate + H+ in the cytosol. Phosphoribosylaminoimidazole carboxylase (EC 4.1.1.21), encoded by WP_013929377.1 and WP_013931004.1.

1 2 Propanediol Catabolism
- H+ + NADH + Propanal <=> NAD+ + 1-Propanol in the cytosol. Alcohol dehydrogenase Propanal (EC 1.1.1.202), encoded by WP_013929233.1.
- CoA + NAD+ + Propanal <=> H+ + NADH + Propanoyl-CoA in the cytosol. Methylmalonate-semialdehyde dehydrogenase (propanol) (EC 1.2.1.87), no gene assigned.

Redox Metabolism
- Hydrogen peroxide + Methanol => Formaldehyde + 2 H2O in the cytosol. Peroxidase (multiple substrates) (EC 1.11.1.7), encoded by WP_013928784.1.
- Formaldehyde + H2O + NAD+ => Formate + 2 H+ + NADH in the cytosol. Aldehyde dehydrogenase  formaldehyde  NAD (EC 1.2.1.46), encoded by WP_013928511.1 or WP_013929260.1.

Tryptophan metabolism
- H2O + NAD+ + Indole 3 acetaldehyde => 2 H+ + NADH + Indole 3 acetate in the cytosol. Aldehyde dehydrogenase (indole-3-acetaldehyde, NAD) (EC 1.2.1.3), encoded by WP_013928511.1.
- 2-Oxoglutarate + L-Tryptophan <=> L-Glutamate + Indolepyruvate in the cytosol. Tryptophan transaminase (EC 2.6.1.27), encoded by WP_013926055.1.

Starch metabolism
- 199 H2O + Amylose (n=300 repeat units, alpha-1,4-glc) => 100 D-Glucose + 100 Maltose in the extracellular space. Amylose hydrolysis by alpha-1,4-amylase, encoded by WP_013927625.1.

Phenylalanine, tyrosine and tryptophan biosynthesis
- Chorismate + Ammonium => Anthranilate + H+ + H2O + Pyruvate in the cytosol. Anthranilate synthase 2 (EC 4.1.3.27), encoded by WP_013927777.1 and WP_013928240.1.

Glycine, serine and threonine metabolism
- Betaine aldehyde + H2O + NAD+ => Glycine betaine + 2 H+ + NADH in the cytosol. Betaine-aldehyde dehydrogenase (EC 1.2.1.8), encoded by WP_041342061.1.

Aromatic Compounds Degradation, Toluene Pathway
- O2 + Catechol => 2-Hydroxymuconate semialdehyde in the cytosol. Catechol 2 3 dioxygenase (EC 1.13.11.2), encoded by WP_013927289.1.
- H2O + 2-Hydroxymuconate semialdehyde => Formate + 2 H+ + 2-Oxopent-4-enoate in the cytosol. 2 hydroxymuconic semi aldehyde (EC 3.7.1.9), encoded by WP_013926412.1.

Other function
- Choline + FAD => Betaine aldehyde + FADH2 in the cytosol. Choline dehydrogenase  FAD dependent (EC 1.1.99.1), encoded by WP_013929233.1.

Transport, ABC system
- ATP [cytosol] + H2O [cytosol] + Choline sulfate [periplasm] => ADP [cytosol] + H+ [cytosol] + Phosphate [cytosol] + Choline sulfate [cytosol]. Choline sulfate ABC transporter, no gene assigned.

Alternate Carbon and Nitrogen source, Amines and Polyamines Metabolism
- H2O + Choline sulfate => Choline + H+ + Sulfate in the cytosol. CHOLINE-SULFATASE-RXN (EC 3.1.6.6), encoded by WP_013928285.1.

cyanophycin metabolism
- 2 H2O + Cyanophycin (multi-Larginyl-poli [L--aspartic acid]) polimer (n+2) => L-Arginine + L-Aspartate + Cyanophycin (multi-Larginyl-poli [L--aspartic acid]) polimer (n) in the cytosol. Cyanophycinase, encoded by WP_013929900.1.
- L-Arginine + L-Aspartate + 2 ATP + Cyanophycin (multi-Larginyl-poli [L--aspartic acid]) polimer (n) => 2 ADP + 2 H+ + 2 Phosphate + Cyanophycin (multi-Larginyl-poli [L--aspartic acid]) polimer (n+2) in the cytosol. Cyanophycin sinthetase, encoded by WP_013929899.1.

Purine metabolism
- ATP + Deoxyadenosine => ADP + DAMP + H+ in the cytosol. Deoxyadenosine kinase (EC 2.7.1.76), encoded by WP_013925943.1.
- ATP + Deoxyguanosine => ADP + DGMP + H+ in the cytosol. Deoxyguanosine kinase (EC 2.7.1.113, 2.7.1.145, 2.7.1.74), encoded by WP_013925943.1.

Folate biosynthesis
- Dihydroneopterin => Glycolaldehyde + 2 Amino 4 hydroxy 6 hydroxymethyl 7 8 dihydropteridine in the cytosol. Dihydroneopterin aldolase, encoded by WP_013928734.1.
- 4-Aminobenzoate + 2 Amino 4 hydroxy 6 hydroxymethyl 7 8 dihydropteridine => Dihydropteroate + H2O in the cytosol. Dihydropteroate synthase, encoded by WP_013930982.1.

UTP/CTP de novo Synthesis
- (S)-Dihydroorotate + Menaquinone 6 <=> Orotate + Menaquinol 6 in the cytosol. DHORD3 (EC 1.3.3.1), encoded by WP_013927059.1.

Tetrahydrobiopterin
- H+ + NADH + 6,7-Dihydrobiopterin => NAD+ + Tetrahydrobiopterin in the cytosol. 6,7-dihydropteridine reductase (EC 1.5.1.34), encoded by WP_013930617.1.

Terpenoid backbone biosynthesis
- H+ + 1-hydroxy-2-methyl-2-(E)-butenyl 4-diphosphate + NADPH => Dimethylallyl diphosphate + H2O + NADP+ in the cytosol. 1-hydroxy-2-methyl-2-(E)-butenyl 4-diphosphate reductase (dmpp) (EC 1.17.1.2), encoded by WP_013927930.1.
- H+ + 1-hydroxy-2-methyl-2-(E)-butenyl 4-diphosphate + NADPH => H2O + Isopentenyl diphosphate + NADP+ in the cytosol. 1-hydroxy-2-methyl-2-(E)-butenyl 4-diphosphate reductase (ipdp) (EC 1.17.1.2), encoded by WP_013927930.1.

Fatty acid activation
- ATP + CoA + Hexadecanoate (n-C16:0) => AMP + Palmitoyl-CoA (n-C16:0CoA) + Diphosphate in the cytosol. Fatty acid  CoA ligase  hexadecanoate (EC 6.2.1.3), encoded by WP_013927659.1 or WP_013931056.1.

Methane metabolism
- Formate + NAD+ => CO2 + NADH in the cytosol. Formate dehydrogenase (EC 1.2.1.2), encoded by WP_013929528.1 and WP_013930443.1.

Photosynthesis
- H+ + NADP+ + 2 Reduced ferredoxin <=> NADPH + 2 Oxidized ferredoxin in the cytosol. Ferredoxin---NADP+ reductase (EC 1.18.1.2), no gene assigned.

Glycolysis
- FAD [cytosol] + D-Gluconate [periplasm] <=> FADH2 [cytosol] + 2-Dehydro-D-gluconate [periplasm]. GADktpp (EC 1.1.99.3), encoded by WP_013929721.1 and WP_013929781.1.

Putative Transporters
- D-Galactarate [extracellular space] + H+ [extracellular space] <=> D-Galactarate [cytosol] + H+ [cytosol]. D-galactarte transport via proton symport, reversible, no gene assigned.
- D-Glucarate [extracellular space] + H+ [extracellular space] <=> D-Glucarate [cytosol] + H+ [cytosol]. D-glucarate transport via proton symport, reversible, no gene assigned.

Galactose metabolism
- Alpha-D-Galactose 1-phosphate + H+ + UTP <=> Diphosphate + UDPgalactose in the cytosol. Galactose 1 phosphate uridylyltransferase (EC 2.7.7.64), no gene assigned.

Membrane Metabolism
- 5 L Glutamyl L alanine => L-Alanine + 5-Oxoproline in the cytosol. GGLUCT2, no gene assigned.

Glucan Metabolism
- 3 H2O + Beta-1,3/1,4-glucan (Barley, n=4, Glc beta1->3,4 Glc) => 4 D-Glucose in the cytosol. Glucan hydrolysis by beta-1,4- and beta-1,3 glucosidase, encoded by WP_013926256.1 or WP_013930509.1.
- 5 H2O + Beta-1,3/1,4-glucan (Barley, n=6, Glc beta1->3,4 Glc) => 6 D-Glucose in the cytosol. Glucan hydrolysis by beta-1,4- and beta-1,3 glucosidase, encoded by WP_013926256.1 or WP_013930509.1.

Glyoxylate and dicarboxylate metabolism
- Glycine + H2O + O2 => Glyoxylate + Hydrogen peroxide + Ammonium in the cytosol. Glycine oxidase (EC 1.4.3.19, 1.4.3.3), encoded by WP_013928683.1.
- Glyoxylate + H2O + NAD+ => 2 H+ + NADH + Oxalate in the cytosol. Glyoxylate oxidase, encoded by WP_013928315.1 or WP_013928511.1.

Glyoxylate Metabolism
- ATP + (R)-Glycerate => 3-Phospho-D-glycerate + ADP + H+ in the cytosol. Glycerate kinase (EC 2.7.1.31), encoded by WP_013930465.1.

Glycogen Metabolism
- 1124 H2O + Glycogen (n=1500 repeat units) (glc alpha 1,4/6 glc) => 750 D-Glucose + 375 Maltose in the extracellular space. Glycogen hydrolysis by samylases, encoded by WP_013927625.1.

Glutathione metabolism
- 2 Reduced glutathione + Hydrogen peroxide => Oxidized glutathione + 2 H2O in the cytosol. Glutathione peridoxase (EC 1.11.1.9), encoded by WP_013928125.1.
- ATP + 2 H2O + 5-Oxoproline => ADP + L-Glutamate + H+ + Phosphate in the cytosol. 5-Oxoproline amidohydrolase (ATP-hydrolysing) (ir) (EC 3.5.2.9), encoded by WP_013929508.1.

Citrate cycle (TCA cycle)
- Isocitrate + NAD+ <=> 2-Oxoglutarate + CO2 + NADH in the cytosol. Isocitrate dehydrogenase (NAD) (EC 1.1.1.41), encoded by WP_041340904.1.

ICIT transport
- H+ [extracellular space] + Isocitrate [extracellular space] <=> H+ [cytosol] + Isocitrate [cytosol]. Isocitrate transport inout via proton symport, encoded by WP_013926260.1.

Fatty acid elongation
- Acetyl-CoA + 20 H+ + 7 Malonyl-CoA + 14 NADPH => 7 CO2 + 8 CoA + 6 H2O + Hexadecanoate (n-C16:0) + 14 NADP+ in the cytosol. B-ketoacyl synthetase (palmitate, n-C16:0) (EC 2.3.1.85), encoded by WP_013926488.1 and WP_013928395.1.

Respiratory chain
- D-Lactate + Menaquinone 6 => Pyruvate + Menaquinol 6 in the cytosol. LDH D1, encoded by WP_013926769.1.

Laminarine Metabolism
- 14 H2O + Laminarin (n=30 repeat units, beta -1,3 glc) => 15 Laminaribiose in the extracellular space. Laminarinase (extracellular), encoded by WP_013930509.1.

Inositol phosphate metabolism
- D-Glucose 6-phosphate => 1D-myo-Inositol 1-phosphate in the cytosol. Myo Inositol 1 phosphate synthase (EC 5.5.1.4), encoded by WP_013921676.1.

Membrane bioenergetics
- H+ + NADH + Menaquinone 7 => NAD+ + Menaquinol 7 in the cytosol. NADH dehydrogenase  Menaquinone 7  no proton, encoded by WP_013928972.1.
- 2 H+ [cytosol] + Nitrate [cytosol] + Menaquinol 7 [cytosol] => H2O [cytosol] + Nitrite [cytosol] + 2 H+ [extracellular space] + Menaquinone 7 [cytosol]. Nitrate reductase, encoded by WP_013927404.1 and WP_013928110.1.

Other
- H+ + Ammonia <=> Ammonium in the cytosol. Ammomnium proton dissociation, spontaneous (no gene).

Biomass and maintenance functions
- ATP + H2O => ADP + H+ + Phosphate in the cytosol. Nucleoside-triphosphatase (ATP) (EC 3.6.4.9), encoded by WP_013928102.1 or WP_013928835.1 or WP_013929232.1 or WP_013930595.1.
- ATP + H2O => ADP + H+ + Phosphate in the cytosol. ATP maintenance requirement (EC 3.6.1.15, 3.6.1.3, 3.6.1.5), spontaneous (no gene).

Arabinogalactan biosynthesis
- DTDP-L-rhamnose + Undecaprenyl diphospho N-acetyl-glucosamine => DTDP + H+ + Rhamanosyl-N-acetylglucosamyl-undecaprenyl diphosphate in the cytosol. Rhamnosyltransferase (LPS O16 antigen biosynthesis), encoded by WP_013926776.1.

Gluconeogenesis
- H+ + Pyruvate + Lipoamide => CO2 + S-Acetyldihydrolipoamide in the cytosol. Pyruvate dehydrogenase (lipoamide) (EC 1.2.4.1), encoded by WP_013926894.1 or WP_013928750.1.
- CoA + S-Acetyldihydrolipoamide <=> Acetyl-CoA + Dihydrolipoamide in the cytosol. Pyruvate dehydrogenase (dihydrolipoamide) reversible (EC 2.3.1.12), no gene assigned.

Homogentisate Pathway
- O2 + L-Phenylalanine + Tetrahydrobiopterin => H2O + L-Tyrosine + 6,7-Dihydrobiopterin in the cytosol. L-Phenylalanine,tetrahydrobiopterin:oxygen oxidoreductase (4-hydroxylating) Phenylalanine, tyrosine and tryptophan biosynthesis EC:1.14.16.1, encoded by WP_013930705.1.

Respiration
- ATP + Diphosphate => ADP + Inorganic triphosphate in the cytosol. Polyphosphate kinase, encoded by WP_013929060.1 or WP_013930543.1.
- ATP + Phosphate => ADP + Diphosphate in the cytosol. Polyphosphate kinase, encoded by WP_013929060.1.

Vitamin B6 metabolism
- O2 + Pyridoxine => Hydrogen peroxide + Pyridoxal in the cytosol. Pyridoxine oxidase (EC 1.4.3.5), encoded by WP_013930194.1 or WP_041343616.1.

Pyridoxine Metabolism
- 2 Hydrogen peroxide + Pyridoxamine => 2 H2O + Ammonium + 0.5 O2 + Pyridoxal in the cytosol. Pyridoxal oxidase (EC 1.4.3.5), encoded by WP_013930194.1.

Alternate Carbon source
- H2O + Raffinose => D-Fructose + Melibiose in the periplasm. Raffinose hydrolase (EC 3.2.1.26), no gene assigned.

Pentose and glucuronate interconversions
- H+ [extracellular space] + Ribitol [extracellular space] => H+ [cytosol] + Ribitol [cytosol]. Ribitol transport in via proton symporter, no gene assigned.
- NAD+ + Ribitol <=> H+ + NADH + D-Ribulose in the cytosol. Ribitol dehydrogenase (EC 1.1.1.56), encoded by WP_013928311.1.

Fructose and mannose metabolism
- H+ [extracellular space] + L-Rhamnose [extracellular space] => H+ [cytosol] + L-Rhamnose [cytosol]. L-rhamnose transport via proton symport, encoded by WP_013928219.1.
- NAD+ + D-Sorbitol => D-Fructose + H+ + NADH in the cytosol. D sorbitol dehydrogenase  D fructose producing (EC 1.1.1.15), encoded by WP_013926268.1 or WP_013926569.1 or WP_013930383.1.

Secondary transporters
- H+ [extracellular space] + D-Sorbitol [extracellular space] => H+ [cytosol] + D-Sorbitol [cytosol]. D sorbitol transport in via proton symport, encoded by WP_013921680.1.

Glycogen and sucrose metabolism
- D-Fructose 6-phosphate + UDPglucose => H+ + Sucrose 6-phosphate + UDP in the cytosol. Sucrose phosphate synthase (EC 2.4.1.14), encoded by WP_013930041.1.
- H2O + Sucrose 6-phosphate => Phosphate + Sucrose in the cytosol. Sucrose-phosphate phosphatase (EC 3.1.3.24), no gene assigned.

Oxidoreduction of electron transfer metabolites
- H+ + NADPH + Succinyl-CoA <=> CoA + NADP+ + Succinic semialdehyde in the cytosol. Succinyl-coA reductase (NADPH) (EC 1.2.1.76), encoded by WP_041342061.1.

Lipopolysaccharide biosynthesis
- DTDP-L-rhamnose + NADP+ <=> DTDP-4-dehydro-6-deoxy-L-mannose + H+ + NADPH in the cytosol. DTDP-4-dehydrorhamnose reductase (EC 1.1.1.133), encoded by WP_013930291.1.

Cofactor and Prosthetic Group Metabolism
- Hydrogen peroxide + Reduced thioredoxin => 2 H2O + Oxidized thioredoxin in the cytosol. Hydrogen peroxide reductase (thioredoxin) (EC 1.11.1.16), encoded by (WP_013929211.1 and WP_013929315.1) or (WP_013929315.1 and WP_013930390.1).